Organism: Serpula lacrymans var. lacrymans S7.3. Proteins placed by automatic annotation (unreviewed entries).

Sub-pathway: 5-aminolevulinate from glycine
Step 1 of 1: 5-aminolevulinate synthase (EC 2.3.1.37). Genes: SERLA73DRAFT_70837 (F8PR12)
  succinyl-CoA + glycine + H(+) = 5-aminolevulinate + CO2 + CoA [RHEA:12921]

Sub-pathway: coproporphyrinogen-III from 5-aminolevulinate
Step 1 of 4: porphobilinogen synthase (EC 4.2.1.24). Genes: SERLA73DRAFT_180108 (F8PW02)
  2 5-aminolevulinate = porphobilinogen + 2 H2O + H(+) [RHEA:24064]
Step 2 of 4: hydroxymethylbilane synthase (EC 2.5.1.61). Genes: SERLA73DRAFT_96894 (F8QBW3)
  4 porphobilinogen + H2O = hydroxymethylbilane + 4 NH4(+) [RHEA:13185]
Step 4 of 4: uroporphyrinogen decarboxylase (EC 4.1.1.37). Genes: SERLA73DRAFT_103528 (F8PQQ9)
  uroporphyrinogen III + 4 H(+) = coproporphyrinogen III + 4 CO2 [RHEA:19865]

Sub-pathway: protoporphyrin-IX from protoporphyrinogen-IX
Step 1 of 1: protoporphyrinogen oxidase (EC 1.3.3.4). Genes: SERLA73DRAFT_165460 (F8PKT7)
  protoporphyrinogen IX + 3 O2 = protoporphyrin IX + 3 H2O2 [RHEA:25576]

Not placed at a step:
Other members. Genes: SERLA73DRAFT_119979 (F8PMY5), SERLA73DRAFT_182560 (F8Q0I1)

Pathway: protoporphyrin-IX biosynthesis (porphyrin-containing compound metabolism) in Serpula lacrymans var. lacrymans S7.3.
